Glutathione metabolism in Aliirhizobium cellulosilyticum

Class: Sulfur metabolism. Proteins placed by automatic annotation (unreviewed entries).

Member: glutathione gamma-glutamate hydrolase (EC 3.4.19.13); gamma-glutamyltransferase (EC 2.3.2.2). Genes: GGE31_004141 (A0A7W6V367)
  glutathione + H2O = L-cysteinylglycine + L-glutamate [RHEA:28807]
  an S-substituted glutathione + H2O = an S-substituted L-cysteinylglycine + L-glutamate [RHEA:59468]
  an N-terminal (5-L-glutamyl)-[peptide] + an alpha-amino acid = 5-L-glutamyl amino acid + an N-terminal L-alpha-aminoacyl-[peptide] [RHEA:23904]
